AMP biosynthesis via de novo pathway in Microbulbifer marinus

Class: Purine metabolism. Proteins placed by automatic annotation (unreviewed entries).

Sub-pathway: AMP from IMP
Step 1 of 2: adenylosuccinate synthase (EC 6.3.4.4). Genes: purA (SAMN05216562_2399, A0A1H3ZH84)
  IMP + L-aspartate + GTP = N(6)-(1,2-dicarboxyethyl)-AMP + GDP + phosphate + 2 H(+) [RHEA:15753]
Step 2 of 2: adenylosuccinate lyase (EC 4.3.2.2). Genes: SAMN05216562_0549 (A0A1H3W572)
  N(6)-(1,2-dicarboxyethyl)-AMP = fumarate + AMP [RHEA:16853]
  (2S)-2-[5-amino-1-(5-phospho-beta-D-ribosyl)imidazole-4-carboxamido]succinate = 5-amino-1-(5-phospho-beta-D-ribosyl)imidazole-4-carboxamide + fumarate [RHEA:23920]
